# Glycerolipid metabolism - Choristoneura fumiferana (eastern spruce budworm)
KEGG pathway cfum00561
Organism: Choristoneura fumiferana (eastern spruce budworm) (Eukaryotes > Animals > Insects > Lepidoptera)
Projected from a reference pathway through KEGG orthologs, so not all of it need apply to this organism.
Only part of this genome's gene assignments is listed here.
Class: Metabolism > Lipid metabolism

Triacylglycerol biosynthesis (module M00089, complete in this genome):
1. sn-Glycerol 3-phosphate => 1-Acyl-sn-glycerol 3-phosphate. sn-Glycerol 3-phosphate + Acyl-CoA <=> 1-Acyl-sn-glycerol 3-phosphate + CoA (R00851, EC 2.3.1.15). Catalysed by glycerol-3-phosphate O-acyltransferase 1/2: mino (141442207).
2. 1-Acyl-sn-glycerol 3-phosphate => Phosphatidate. Phosphatidate + CoA <=> 1-Acyl-sn-glycerol 3-phosphate + Acyl-CoA (R02241, EC 2.3.1.51). Catalysed by lysocardiolipin and lysophospholipid acyltransferase: 141436147; lysophospholipid acyltransferase 1/2: oys (141429058); lysophosphatidic acid acyltransferase / lysophosphatidylinositol acyltransferase: 141433432.
3. Phosphatidate => 1,2-Diacyl-sn-glycerol. Phosphatidate + H2O <=> 1,2-Diacyl-sn-glycerol + Orthophosphate (R02239, EC 3.1.3.4). Catalysed by phospholipid phosphatase: 141434924, 141435276, 141435294; phosphatidate phosphatase LPIN: Lpin (141438296).
4. 1,2-Diacyl-sn-glycerol => Triacylglycerol. Triacylglycerol + CoA <=> 1,2-Diacyl-sn-glycerol + Acyl-CoA (R02251, EC 2.3.1.20). Catalysed by diacylglycerol O-acyltransferase 1: 141426641, mdy (141426642).

Further reactions:
* 1-Acylglycerol => Glycerol. 1-Acylglycerol + H2O <=> Glycerol + Fatty acid (R01351, EC 3.1.1.23). Catalysed by abhydrolase domain-containing protein 16A: 141436912.
* 1-Acylglycerol => 1-Acyl-sn-glycerol 3-phosphate. ATP + 1-Acylglycerol <=> ADP + 1-Acyl-sn-glycerol 3-phosphate (R02757, EC 2.7.1.94). Catalysed by acylglycerol kinase: Mulk (141432239).
* 1-Acylglycerol => 1,2-Diacyl-sn-glycerol. Acyl-CoA + 1-Acylglycerol <=> CoA + 1,2-Diacyl-sn-glycerol (R03755, EC 2.3.1.22). Catalysed by 2-acylglycerol O-acyltransferase 2: 141427612; DGAT1/2-independent enzyme synthesizing storage lipids: 141441823.
* 1,2-Diacyl-sn-glycerol => Phosphatidate. ATP + 1,2-Diacyl-sn-glycerol <=> ADP + Phosphatidate (R02240, EC 2.7.1.107). Catalysed by diacylglycerol kinase (ATP): 141426079, Dgkepsilon (141429052), 141434221, Dgk (141443335), rdgA (141445476).
* 1-Acylglycerol => 1,2-Diacyl-sn-glycerol. 2,3-Dehydroacyl-CoA + 1-Acylglycerol <=> CoA + 1,2-Diacyl-sn-glycerol (R03756, EC 2.3.1.22). Catalysed by 2-acylglycerol O-acyltransferase 2: 141427612; DGAT1/2-independent enzyme synthesizing storage lipids: 141441823.
* D-Glyceraldehyde <=> D-Glycerate. D-Glyceraldehyde + NAD+ + H2O <=> D-Glycerate + NADH + H+ (R01752, EC 1.2.1.3). Catalysed by aldehyde dehydrogenase (NAD+): 141427390, Aldh (141440052); aldehyde dehydrogenase family 7 member A1: Aldh7A1 (141427978).
* D-Glycerate => 2-Phospho-D-glycerate. D-Glycerate + ATP <=> 2-Phospho-D-glycerate + ADP (R08572, EC 2.7.1.165). Catalysed by glycerate 2-kinase: 141442365.
* Glycerol <=> D-Glyceraldehyde. Glycerol + NADP+ <=> D-Glyceraldehyde + NADPH + H+ (R01041, EC 1.1.1.2). Catalysed by alcohol dehydrogenase (NADP+): 141432740.

Modules complete in this genome:
* Triacylglycerol biosynthesis (M00089)
